# Ribosome biogenesis in eukaryotes - Cottoperca gobio
KEGG pathway cgob03008
Organism: Cottoperca gobio (Eukaryotes > Animals > Fishes > other Teleostei)
Projected from a reference pathway through KEGG orthologs, so not all of it need apply to this organism.
Class: Genetic Information Processing > Translation

Ribosomes are the cellular factories responsible for making proteins. In eukaryotes, ribosome biogenesis involves the production and correct assembly of four rRNAs and about 80 ribosomal proteins. It requires hundreds of factors not present in the mature particle. In the absence of these proteins, ribosome biogenesis is stalled and cell growth is terminated even under optimal growth conditions. The primary pre-rRNA transcript is assembled into the 90S pre-ribosome, which contains both 40S and 60S assembly factors. Within this complex, the pre-rRNA is cleaved. pre-60S ribosomes are subjected to several sequential processing steps in the nucleoplasm involving numerous assembly intermediates before it is exported to the cytoplasm and matured into the 60S ribosomal subunit. The pre-40S ribosome is matured to the small ribosomal subunit in the cytoplasm by cleavage.

Genes:
pop1 (115020774): ribonucleases P/MRP protein subunit POP1 [K01164; EC 3.1.26.5]
115006151: small subunit 18S ribosomal RNA [K01979]
115015949: 5S ribosomal RNA [K01981]
115006150: large subunit 5.8S ribosomal RNA [K01986]
115005626: casein kinase II subunit alpha isoform X1 [K03097; EC 2.7.11.1]
csnk2a2b (115009640): casein kinase II subunit alpha' [K03097; EC 2.7.11.1]
115021627: casein kinase II subunit alpha-like [K03097; EC 2.7.11.1]
csnk2a2a (115027114): casein kinase II subunit alpha'-like [K03097; EC 2.7.11.1]
csnk2b (115015475): casein kinase II subunit beta [K03115]
115021280: casein kinase II subunit beta [K03115]
pop5 (115013047): ribonuclease P/MRP protein subunit POP5 [K03537; EC 3.1.26.5]
pop4 (115024752): ribonuclease P protein subunit p29 [K03538; EC 3.1.26.5]
drosha (115025658): ribonuclease 3 isoform X1 [K03685; EC 3.1.26.3]
gtpbp4 (115021927): nucleolar GTP-binding protein [K06943]
riok2 (115013447): serine/threonine-protein kinase RIO2 [K07179; EC 2.7.11.1]
nmd3 (115017673): 60S ribosomal export protein NMD3 [K07562]
ran (115014564): GTP-binding nuclear protein Ran [K07936]
rcl1 (115016779): RNA 3'-terminal phosphate cyclase-like protein [K11108]
gar1 (115014979): H/ACA ribonucleoprotein complex subunit 1 [K11128]
nhp2 (115018441): H/ACA ribonucleoprotein complex subunit 2 [K11129]
nop10 (115023660): H/ACA ribonucleoprotein complex subunit 3 [K11130]
dkc1 (115004786): H/ACA ribonucleoprotein complex subunit 4 [K11131; EC 5.4.99.-]
xrn1 (115022490): 5'-3' exoribonuclease 1 isoform X1 [K12618; EC 3.1.13.-]
xrn2 (115028878): 5'-3' exoribonuclease 2 [K12619; EC 3.1.13.-]
snu13 (115024648): U4/U6 small nuclear ribonucleoprotein SNU13 [K12845]
rexo2 (115018961): oligoribonuclease [K13288; EC 3.1.-.-]
nxf1a (115014484): nuclear RNA export factor [K14284]
nxt2 (115014251): NTF2-related export protein 1/2 [K14285]
xpo1a (115012690): exportin-1-like isoform X1 [K14290]
xpo1b (115020046): exportin-1 [K14290]
115016111: small nucleolar RNA U3 [K14483]
nat10 (115010109): N-acetyltransferase 10 [K14521; EC 2.3.1.-]
rpp38 (115020731): ribonuclease P protein subunit p38 [K14523; EC 3.1.26.5]
115009418: ribonuclease P protein subunit p25-like protein [K14525; EC 3.1.26.5]
rpp25l (115020790): ribonuclease P protein subunit p25-like protein [K14525; EC 3.1.26.5]
115024356: uncharacterized protein LOC115024356 [K14525; EC 3.1.26.5]
pop7 (115023854): ribonuclease P protein subunit p20 [K14527; EC 3.1.26.5]
115028792: ribosome assembly protein 1 [K14536; EC 3.6.5.-]
gnl2 (115021160): nuclear GTP-binding protein [K14537]
gnl3 (115007967): nuclear GTP-binding protein [K14538]
gnl3l (115008091): nuclear GTP-binding protein [K14538]
lsg1 (115006593): large subunit GTPase 1 [K14539; EC 3.6.1.-]
nol6 (115013622): U3 small nucleolar RNA-associated protein 22 [K14544]
rrp7a (115012501): ribosomal RNA-processing protein 7 [K14545]
wdr43 (115027754): U3 small nucleolar RNA-associated protein 5 [K14546]
utp4 (115009117): U3 small nucleolar RNA-associated protein 4 [K14548]
utp15 (115013778): U3 small nucleolar RNA-associated protein 15 [K14549]
115013779: U3 small nucleolar RNA-associated protein 15 [K14549]
wdr75 (115026823): NET1-associated nuclear protein 1 (U3 small nucleolar RNA-associated protein 17) [K14552]
tbl3 (115012420): U3 small nucleolar RNA-associated protein 13 [K14555]
wdr3 (115026231): U3 small nucleolar RNA-associated protein 12 [K14556]
utp6 (115017514): U3 small nucleolar RNA-associated protein 6 [K14557]
pwp2h (115019025): periodic tryptophan protein 2 [K14558]
mphosph10 (115006323): U3 small nucleolar RNA-associated protein MPP10 [K14559]
imp3 (115022068): U3 small nucleolar ribonucleoprotein protein IMP3 [K14560]
imp4 (115013551): U3 small nucleolar ribonucleoprotein protein IMP4 [K14561]
nop56 (115008660): nucleolar protein 56 [K14564]
nop58 (115021057): nucleolar protein 58 [K14565]
fcf1 (115027319): U3 small nucleolar RNA-associated protein 24 [K14566]
115026116: U3 small nucleolar RNA-associated protein 14 [K14567]
emg1 (115021055): ribosomal RNA small subunit methyltransferase NEP1 [K14568; EC 2.1.1.260]
bms1 (115024418): ribosome biogenesis protein BMS1 [K14569]
nvl (115019782): ribosome biogenesis ATPase [K14571]
mdn1 (115003771): midasin [K14572]
rbm28 (115009338): nucleolar protein 4 [K14573]
sbds (115018261): ribosome maturation protein SDO1 [K14574]
afg2a (115014930): ATPase family gene 2 protein homolog A [K14575]
ak6 (115013571): adenylate kinase isoenzyme 6 [K18532; EC 2.7.4.3]
